Lysine biosynthesis in Maribellus comscasis WC007

Genome GCF_009762775.1 (Bacteroidota); 10 of 12 orthologous groups present.

- MetL1, Aspartate kinase (COG0527; EC 2.7.2.4): GM418_RS14760 (WP_158867614.1, 416 aa), GM418_RS16820 (WP_158868373.1, 440 aa), GM418_RS22715 (WP_158869500.1, 807 aa), GM418_RS27980 (WP_158871158.1, 439 aa)
  L-aspartate + ATP = 4-phospho-L-aspartate + ADP
- Asd, Aspartate-semialdehyde dehydrogenase (COG0136; EC 1.2.1.11): GM418_RS14460 (WP_158867499.1, 336 aa)
  L-aspartate 4-semialdehyde + phosphate + NADP(+) = 4-phospho-L-aspartate + NADPH + H(+)
- DapA, 4-hydroxy-tetrahydrodipicolinate synthase (COG0329; EC 4.3.3.7): GM418_RS07500 (WP_158864706.1, 304 aa), GM418_RS11505 (WP_158866172.1, 310 aa), GM418_RS11590 (WP_158866202.1, 308 aa), GM418_RS25235 (WP_158870121.1, 292 aa), GM418_RS26105 (WP_158870446.1, 314 aa), GM418_RS27130 (WP_158870832.1, 355 aa)
  L-aspartate 4-semialdehyde + pyruvate = (2S,4S)-4-hydroxy-2,3,4,5-tetrahydrodipicolinate + H2O + H(+)
- DapB, 4-hydroxy-tetrahydrodipicolinate reductase (COG0289; EC 1.17.1.8): GM418_RS24850 (WP_158869980.1, 238 aa)
  (1) (S)-2,3,4,5-tetrahydrodipicolinate + NAD(+) + H2O = (2S,4S)-4-hydroxy-2,3,4,5-tetrahydrodipicolinate + NADH + H(+). (2) (S)-2,3,4,5-tetrahydrodipicolinate + NADP(+) + H2O = (2S,4S)-4-hydroxy-2,3,4,5-tetrahydrodipicolinate + NADPH + H(+)
- AbgB, N-acetyldiaminopimelate deacetylase (COG1473; EC 3.5.1.47): GM418_RS25385 (WP_217447598.1, 374 aa), GM418_RS25620 (WP_158870258.1, 440 aa)
  N-acetyl-(2S,6S)-2,6-diaminopimelate + H2O = (2S,6S)-2,6-diaminopimelate + acetate
- DapF, Diaminopimelate epimerase (COG0253; EC 5.1.1.7): GM418_RS09540 (WP_158865470.1, 285 aa)
  (2S,6S)-2,6-diaminopimelate = meso-2,6-diaminopimelate
- LysA, Diaminopimelate decarboxylase (COG0019; EC 4.1.1.20): GM418_RS02575 (WP_246222810.1, 378 aa), GM418_RS09545 (WP_158865472.1, 421 aa), GM418_RS12160 (WP_158866478.1, 446 aa)
  meso-2,6-diaminopimelate + H(+) = L-lysine + CO2
- LysX, LysW-2-aminoadipate ligase (COG0189; EC 6.3.2.43): GM418_RS00840 (WP_158862234.1, 651 aa), GM418_RS15855 (WP_158868023.1, 290 aa), GM418_RS19055 (WP_158868834.1, 299 aa)
  [amino-group carrier protein]-C-terminal-L-glutamate + L-2-aminoadipate + ATP = [amino-group carrier protein]-C-terminal-N-(1,4-dicarboxybutan-1-yl)-L-glutamine + ADP + phosphate + H(+)
- Lys2b, 2-aminoadipate reductase (COG3320; EC 1.2.1.31): GM418_RS20090 (WP_158869023.1, 368 aa)
  (1) (S)-2-amino-6-oxohexanoate + NADP(+) + H2O = L-2-aminoadipate + NADPH + 2 H(+). (2) (S)-2-amino-6-oxohexanoate + NAD(+) + H2O = L-2-aminoadipate + NADH + 2 H(+)
- Saccharopine reductase, EC 1.5.1.10 (COG1748): GM418_RS02580 (WP_158862844.1, 397 aa), GM418_RS03575 (WP_158863221.1, 376 aa), GM418_RS05115 (WP_158863813.1, 443 aa)
Not found in this genome: DapD (COG2171), ARO8 (COG1167)
